Organism: Ectocarpus siliculosus. Proteins placed by automatic annotation (unreviewed entries).

Member: triose-phosphate isomerase (EC 5.3.1.1). Genes: TPI (Esi_0238_0042, D7FSR6), TPI (Esi_0398_0023, D7G091)
  D-glyceraldehyde 3-phosphate = dihydroxyacetone phosphate [RHEA:18585]
Member: phosphoenolpyruvate carboxykinase (ATP) (EC 4.1.1.49). Genes: Esi_0035_0144 (D7FYY3)
  oxaloacetate + ATP = phosphoenolpyruvate + ADP + CO2 [RHEA:18617]
Member: pyruvate carboxylase (EC 6.4.1.1). Genes: PYC (Esi_0011_0185, D8LCR8)
  hydrogencarbonate + pyruvate + ATP = oxaloacetate + ADP + phosphate + H(+) [RHEA:20844]

Pathway: gluconeogenesis (carbohydrate biosynthesis) in Ectocarpus siliculosus.
